Pathway: IgSF CAM signaling - Pleuronectes platessa (European plaice)
KEGG pathway pplt04517
Organism: Pleuronectes platessa (European plaice) (Eukaryotes > Animals > Fishes > other Teleostei)
The steps and any description are KEGG's general ones. This genome's genes are matched to them by orthology.

Interactions and regulation (reference wiring, genes placed by orthology)
Key: -> activation, -| inhibition, => induced expression, =| repressed expression, --- binding, -+- dissociation, ..> indirect effect, -/- lost interaction, ... state change.
nrcama/128445030 [NRCAM] --- nrcama/128445030 [NRCAM]
nrcama/128445030 [NRCAM] -> 128437257 [ANK2]; ezra/ezrb; kcnq3/128442542 [KCNQ2]
128437257 [ANK2] --- sptbn5 group (sptbn5, sptan1, sptbn2, 128439609 [SPTBN1_4_5], 128453038 [SPTBN1_4_5], 128456651 [SPTBN1_4_5])
f11r.1 --- f11r.1
f11r.1 -> afdna/128450703 [AF6]; rapgef6/rapgef2b; the complex of 128454798 [PARD3] + pard6b/pard6a/pard6gb + prkci; tjp2a
rapgef6/rapgef2b -> 128443038 [RAP1A]/128453004 [RAP1A]/128428563 [RAP1B]
afdna/128450703 [AF6] -> 128443038 [RAP1A]/128453004 [RAP1A]/128428563 [RAP1B]
nfascb/nfasca --- nrcama/128445030 [NRCAM]
cntn1b/cntn1a --- nrcama/128445030 [NRCAM]
gldn --- nrcama/128445030 [NRCAM]
ntn2 group (ntn2, ntn5, ntn1a, ntn1b) --- dcc
dcc -> ptk2aa/128450035 [PTK2]; nck1b; pak1; plcg1/plcg2
ptk2aa/128450035 [PTK2] -> fyna group (fyna, fynb, src, 128448975 [SRC])
fyna group -> 128442000 [RHOA]/128442343 [RHOA]
plcg1/plcg2 -> D-myo-Inositol 1,4,5-trisphosphate
pak1 -> cdc42l group (cdc42l, cdc42, 128443036 [CDC42], 128462038 [CDC42])
nck1b -> cdc42l group
ntn2 group --- the complex of unc5cb group (unc5cb, unc5db, unc5ca, unc5a, unc5b, 128425200 [UNC5]) + dcc
the complex of unc5cb group + dcc -> ptpn11a/ptpn11b
src/128448975 [SRC] -> the complex of unc5cb group + dcc (phosphorylation)
ptk2aa/128450035 [PTK2] -> the complex of unc5cb group + dcc (phosphorylation)
itga5/128456486 [ITGA5]/128426351 [ITGB3] --- f11r.1
itgb2/128436527 [ITGAL] --- f11r.1
jam2a/jam2b/jam3b --- jam2a/jam2b
jam2a/jam2b -> the complex of 128454798 [PARD3] + pard6b/pard6a/pard6gb + prkci; tjp2a
itga4/itgb1a/128454155 [ITGB1] --- jam2a/jam2b
jam2a/jam2b/jam3b --- jam3b
jam3b -> the complex of 128454798 [PARD3] + pard6b/pard6a/pard6gb + prkci; tjp2a
vsig8a group (vsig8a, vsig8b, cxadr, 128437400 [CXADR]) --- jam3b
itgb2/128426282 [ITGAM]/128426285 [ITGAM] --- jam3b
l1cama/128441950 [L1CAM] --- l1cama/128441950 [L1CAM]
l1cama/128441950 [L1CAM] -> kdr; fgfr1b/fgfr1a; nrp1a/128454925 [NRP1]; 128437257 [ANK2]; ezra/ezrb
cntn1b/cntn1a --- l1cama/128441950 [L1CAM]
gldn --- nfascb/nfasca
nfascb/nfasca -> 128437257 [ANK2]; ezra/ezrb; scn8aa/scn8ab
slit1a/slit2/128437504 [SLIT1] --- robo1/128457597 [ROBO1]
robo1/128457597 [ROBO1] -> srgap1b group (srgap1b, arhgap4b, srgap1a, srgap2, srgap3, 128458819 [SRGAP]); abl1
robo1/128457597 [ROBO1] -| akt3b group (akt3b, akt2, akt1, akt3a, 128456687 [AKT])
abl1 -| ctnnb1/128461635 [CTNNB1] (phosphorylation)
ctnnb1/128461635 [CTNNB1] --- cdh2
srgap1b group -| cdc42l group; 128442000 [RHOA]/128442343 [RHOA]
akt3b group -| gsk3ba (phosphorylation)
gsk3ba -| ctnnb1/128461635 [CTNNB1] (phosphorylation)
robo3 -> robo1/128457597 [ROBO1]
itgb2 --- jam3b
itga5/128456486 [ITGA5]/128426351 [ITGB3] --- jam3b
igsf5b/igsf5a --- igsf5b/igsf5a
igsf5b/igsf5a -> magi1b/128443066 [AIP3]
jam3b --- vsig8a group
vsig8a group -> 128430272 [MPDZ]/si:dkey-92j12.5; magi1b/128443066 [AIP3]; rapgef6
magi1b/128443066 [AIP3] -> 128443038 [RAP1A]/128453004 [RAP1A]/128428563 [RAP1B]
rapgef6 -> 128443038 [RAP1A]/128453004 [RAP1A]/128428563 [RAP1B]
vsig8a group --- vsig8a group
nrcama/128445030 [NRCAM] --- nfascb/nfasca
the complex of cntnap1 + cntn1b/cntn1a --- nfascb/nfasca
nphs1 -> nck1b
nck1b -> the complex of waslb/wasla + pak4 group (pak4, pak1, pak2b, pak5, 128451526 [PAK6], 128451379 [PAK2], 128457420 [PAK3])
srgap1b group -| the complex of 128436518 [MYH9s] + myl12.1 group (myl12.1, myl12.2, myl9b, myl6, zgc:153867)
esamb/esama --- esamb/esama
esamb/esama -> magi1b/128443066 [AIP3]
clmpb --- clmpb
cntn1b/cntn1a --- cntn1b/cntn1a
cntn1b/cntn1a -> epb41l3a group (epb41l3a, epb41l3b, epb41l2, si:dkey-178k16.1, 128454100 [EPB41L1_2_3]); fyna/fynb
epb41l3a group --- sptan1/sptbn2
nfascb/nfasca --- cntn1b/cntn1a
l1cama/128441950 [L1CAM] --- cntn1b/cntn1a
nrcama/128445030 [NRCAM] --- cntn1b/cntn1a
ptprz1b/ptprz1a --- cntn1b/cntn1a
cntnap1 -> cntn1b/cntn1a
slit2 --- the complex of robo1/128457597 [ROBO1] + robo4
the complex of robo1/128457597 [ROBO1] + robo4 -> unc5cb group; cdc42l group; git1
unc5cb group -| kdr
git1 -| arf6b/arf6a
cdc42l group -> baiap2b/zgc:158689/128459281 [BAIAP2]
ptprdb group (ptprdb, ptprfa, ptprsa, 128429891 [PTPRD], 128454056 [PTPRF], 128455041 [PTPRS]) --- ptprdb group
ptprdb group -> ppfia2 group (ppfia2, ppfia1, ppfia4, ppfia3, 128427060 [PPFIA]); the complex of caskin1 group (caskin1, 128426693 [CASKIN], si:dkeyp-9d4.3, 128458846 [CASKIN]) + caska/128430849 [CASK]; 128449765 [TRIO]/128461508 [TRIO]
ppfia2 group -> rims1b/128453780 [RIMS1]; git1; 128458432 [GRIP]
128449765 [TRIO]/128461508 [TRIO] -> 128442000 [RHOA]/128442343 [RHOA]
lrfn5b --- ptprdb group
lrrc4bb/lrrc4ba --- ptprdb group
lrrc4ca/128453565 [LRRC4C] --- ptprfa/128454056 [PTPRF]
nphs1 --- nphs1; kirrel1a group (kirrel1a, kirrel3b, kirrel2, kirrel1b)
kirrel1a group -> cd2ap; nck1b; the complex of 128454798 [PARD3] + pard6b/pard6a/pard6gb + prkci; caska/128430849 [CASK]
nck1b -> waslb/wasla (indirect effect)
waslb/wasla -> arpc5b group (arpc5b, arpc4, arpc3, arpc1b, arpc1a, arpc2, 128454973 [ARPC5], 128425712 [ARPC4], zgc:86896, 128453290 [ACTR2]) (indirect effect)
cd2ap -> nphs2 (indirect effect)
nphs2 -> trpc6b/trpc6a
nphs1 -> cd2ap; the complex of 128454798 [PARD3] + pard6b/pard6a/pard6gb + prkci
kirrel1a group --- nphs1; kirrel1a group
ntrk3b/128444185 [NTRK3] --- ptprsa/128455041 [PTPRS]
ptprsa/128455041 [PTPRS] -> ctnnb1/128461635 [CTNNB1] (dephosphorylation)
ctnnb1/128461635 [CTNNB1] --- cdh1
slitrk5b group (slitrk5b, slitrk6, slitrk2, 128431129 [SLITRK5]) --- ptprsa/128455041 [PTPRS]
il1rapl2/il1rapl1a/128431296 [IL1RAPL] --- ptprdb/128429891 [PTPRD]
ptprdb/128429891 [PTPRD] -> mtss1la group (mtss1la, mtss1, mtss2b, 128449253 [MTSS1], 128461496 [MTSS1])
128440610 [IL1RAP] --- ptprdb/128429891 [PTPRD]
nlgn2a group (nlgn2a, nlgn4xa, nlgn3a, nlgn1, nlgn4xb, nlgn2b, nlgn3b) --- ptprdb/128429891 [PTPRD]
mpz --- mpz
mpz -> pmp22b/128458282 [PMP22]; 128449065 [MBP]
128442000 [RHOA]/128442343 [RHOA] -> ptk2aa/128450035 [PTK2]; bcar1; mylk4b group (mylk4b, mylk4a, mylk5, 128426888 [MYLK], 128455446 [MYLK]) (indirect effect)
128442000 [RHOA]/128442343 [RHOA] -> ezra/ezrb/128455891 [RDX]; actn1/128439797 [ACTN1_4]
prkcab group (prkcab, prkcg, 128436790 [PRKCA], 128432556 [PRKCB], 128459122 [PRKCB]) -> mapk11 group (mapk11, mapk12b, mapk13, mapk14a, mapk12a, mapk14b, zgc:171775); mapk10 group (mapk10, mapk8b, mapk9, mapk8a); mapk1/mapk3 (indirect effect)
slitrk3a/slitrk2/128451030 [SLITRK3] --- ptprdb/128429891 [PTPRD]
nectin3a/128457433 [NECTIN3]/128448977 [NECTIN2] --- 128448977 [NECTIN2]
128448977 [NECTIN2] -> afdna/128450703 [AF6]
afdna/128450703 [AF6] -> lmo7a/128443303 [LMO7]; ssx2ipa/si:ch211-286b5.4/128448700 [SSX2IP]; actn1/128439797 [ACTN1_4]; 128453369 [SORBS1]; 128453226 [VCL]; cdc42l group
cdc42l group -> iqgap1 (indirect effect)
128443038 [RAP1A]/128453004 [RAP1A]/128428563 [RAP1B] -> iqgap1 (indirect effect)
GD1b/D-Galactosyl-N-acetyl-D-galactosaminyl-(N-acetylneuraminyl)-D-galactosyl-D-glucosylceramide/N-Acetylneuraminyl-D-galactosyl-N-acetyl-D-galactosaminyl-(N-acetylneuraminyl)-D-galactosyl-D-glucosylceramide --- mag/128449694 [MAG]
mag/128449694 [MAG] -> tuba5 group (tuba5, tubb4bl, 128430868 [TUBA], 128442435 [TUBA], 128442438 [TUBA], 128455166 [TUBA], 128428806 [TUBB], 128448356 [TUBB]); dynll1/dynll2a/dynll2b
fyna/fynb/lck -> prkcq; inpp5d (phosphorylation)
inpp5d -> 128438811 [DOK2] (indirect effect)
128438811 [DOK2] -> 128438242 [RASA1] (indirect effect)
cd226 --- 128448977 [NECTIN2]
nectin3a group (nectin3a, 128457433 [NECTIN3], 128448977 [NECTIN2], 128454262 [NECTIN4]) --- nectin3a/128457433 [NECTIN3]
nectin3a/128457433 [NECTIN3] -> afdna/128450703 [AF6]
128454262 [NECTIN4] --- 128454262 [NECTIN4]
128454262 [NECTIN4] -> afdna/128450703 [AF6]
cadm4 group (cadm4, cadm1b, cadm1a, cadm2b, cadm2a, cadm3) --- cadm3
cadm3 -> caska/128430849 [CASK]; mpp3a/pals2a/pals2b; epb41l3a group
cadm1b group (cadm1b, cadm1a, cadm2b, cadm2a, nectin3a, cadm3, 128457433 [NECTIN3]) --- cadm1b/cadm1a
cadm1b/cadm1a -> caska/128430849 [CASK]; mpp3a/pals2a/pals2b; epb41l3a group
si:cabz01074946.1 --- si:cabz01074946.1
si:cabz01074946.1 -> si:ch73-264p11.1; ptpn6/ptpn11a/ptpn11b; inpp5d; 128439063 [CSK]/128443935 [CSK]
si:ch73-264p11.1 -> fyna/fynb
fyna/fynb -> plcg1/plcg2 (phosphorylation)
plcg1/plcg2 -> Calcium cation (indirect effect)
plcg1/plcg2 -> mapk1/mapk3 (indirect effect)
128457479 [CRTAM] --- cadm1b/cadm1a
128448977 [NECTIN2] --- cd226
cd226 -> the complex of itgb2/128436527 [ITGAL] + fyna/fynb; grb2b
grb2b -> lcp2a
grb2b -> pik3r3b group (pik3r3b, pik3r2, pik3r1, pik3cb, pik3cd, 128438364 [PIK3R1_2_3], 128448214 [PIK3R1_2_3], 128454882 [PIK3R1_2_3], zgc:158659, 128447885 [PIK3CA_B_D], 128454486 [PIK3CA_B_D]) (indirect effect)
pik3r3b group -> akt3b group (indirect effect)
akt3b group -| foxo1a/128457195 [FOXO1] (phosphorylation)
grb2b -> inpp5d
inpp5d -| map2k1/map2k2a; pik3r3b group; traf6 (indirect effect)
pik3r3b group -> pdpk1b (indirect effect)
pdpk1b -> akt3b group (indirect effect)

Genes
128426888: myosin light chain kinase, smooth muscle isoform X1 [K00907; EC 2.7.11.18]
mylk4b (128448725): myosin light chain kinase family member 4 [K00907; EC 2.7.11.18]
mylk4a (128454878): myosin light chain kinase 2, skeletal/cardiac muscle [K00907; EC 2.7.11.18]
128455446: myosin light chain kinase, smooth muscle [K00907; EC 2.7.11.18]
mylk5 (128458571): myosin light chain kinase, smooth muscle isoform X1 [K00907; EC 2.7.11.18]
zgc:158659 (128430378): phosphatidylinositol 4,5-bisphosphate 3-kinase catalytic subunit alpha isoform [K00922; EC 2.7.1.153]
pik3cb (128439845): phosphatidylinositol 4,5-bisphosphate 3-kinase catalytic subunit beta isoform [K00922; EC 2.7.1.153]
pik3cd (128442970): phosphatidylinositol 4,5-bisphosphate 3-kinase catalytic subunit delta isoform isoform X1 [K00922; EC 2.7.1.153]
128447885: phosphatidylinositol 4,5-bisphosphate 3-kinase catalytic subunit alpha isoform [K00922; EC 2.7.1.153]
128454486: phosphatidylinositol 4,5-bisphosphate 3-kinase catalytic subunit alpha isoform [K00922; EC 2.7.1.153]
plcg1 (128442866): 1-phosphatidylinositol 4,5-bisphosphate phosphodiesterase gamma-1 [K01116; EC 3.1.4.11]
ctnnb1 (128449497): catenin beta 1 [K02105]
128461635: catenin beta 1 [K02105]
128438364: phosphoinositide-3-kinase regulatory subunit alpha/beta/delta [K02649]
128448214: phosphoinositide-3-kinase regulatory subunit alpha/beta/delta [K02649]
pik3r3b (128448269): phosphoinositide-3-kinase regulatory subunit alpha/beta/delta [K02649]
128454882: phosphoinositide-3-kinase regulatory subunit alpha/beta/delta [K02649]
pik3r2 (128455193): phosphoinositide-3-kinase regulatory subunit alpha/beta/delta [K02649]
pik3r1 (128462281): phosphoinositide-3-kinase regulatory subunit alpha/beta/delta [K02649]
128436790: protein kinase C alpha type isoform X1 [K02677; EC 2.7.11.13]
prkcab (128458254): protein kinase C alpha type [K02677; EC 2.7.11.13]
gsk3ba (128456445): glycogen synthase kinase-3 beta isoform X1 [K03083; EC 2.7.11.26]
inpp5d (128447556): phosphatidylinositol 3,4,5-trisphosphate 5-phosphatase 1 [K03084; EC 3.1.3.86]
traf6 (128450547): TNF receptor-associated factor 6 [K03175; EC 2.3.2.27]
fga (128429940): fibrinogen alpha chain [K03903]
fgb (128430234): fibrinogen beta chain [K03904]
fgg (128436637): fibrinogen gamma chain [K03905]
128454798: partitioning defective 3 homolog [K04237]
128438242: Ras GTPase-activating protein 1 [K04352]
128443038: ras-related protein Rap-1A [K04353]
128453004: ras-related protein Rap-1A [K04353]
fgfr1b (128424600): fibroblast growth factor receptor 1b [K04362; EC 2.7.10.1]
fgfr1a (128438326): fibroblast growth factor receptor 1-A isoform X1 [K04362; EC 2.7.10.1]
grb2b (128458757): growth factor receptor-bound protein 2 [K04364]
map2k1 (128443868): dual specificity mitogen-activated protein kinase kinase 1 [K04368; EC 2.7.12.2]
map2k2a (128447654): dual specificity mitogen-activated protein kinase kinase 2a [K04369; EC 2.7.12.2]
mapk1 (128437762): mitogen-activated protein kinase 1 [K04371; EC 2.7.11.24]
mapk3 (128458011): mitogen-activated protein kinase 3 [K04371; EC 2.7.11.24]
128443036: cell division control protein 42 [K04393]
cdc42l (128449542): cell division control protein 42 [K04393]
cdc42 (128453089): cell division control protein 42 [K04393]
128462038: cell division control protein 42 [K04393]
pak1 (128440826): serine/threonine-protein kinase PAK 1 [K04409; EC 2.7.11.1]
pak2b (128447799): serine/threonine-protein kinase PAK 2b [K04410; EC 2.7.11.1]
128451379: serine/threonine-protein kinase PAK 2 isoform X1 [K04410; EC 2.7.11.1]
mapk10 (128424718): mitogen-activated protein kinase 10 isoform X1 [K04440; EC 2.7.11.24]
mapk8b (128426450): mitogen-activated protein kinase 8 isoform X1 [K04440; EC 2.7.11.24]
mapk9 (128446014): mitogen-activated protein kinase 9 isoform X1 [K04440; EC 2.7.11.24]
mapk8a (128453376): mitogen-activated protein kinase 8 isoform X1 [K04440; EC 2.7.11.24]
mapk11 (128428589): mitogen-activated protein kinase 11 [K04441; EC 2.7.11.24]
mapk12b (128428590): mitogen-activated protein kinase 12b [K04441; EC 2.7.11.24]
zgc:171775 (128441739): STKc_p38 domain-containing protein [K04441; EC 2.7.11.24]
mapk13 (128442739): mitogen-activated protein kinase 13 [K04441; EC 2.7.11.24]
mapk14a (128442811): mitogen-activated protein kinase 14A isoform X1 [K04441; EC 2.7.11.24]
mapk12a (128445113): mitogen-activated protein kinase 12 [K04441; EC 2.7.11.24]
mapk14b (128453937): mitogen-activated protein kinase 14B isoform X1 [K04441; EC 2.7.11.24]
akt3b (128430054): RAC-gamma serine/threonine-protein kinase [K04456; EC 2.7.11.1]
akt2 (128440442): RAC-beta serine/threonine-protein kinase isoform X1 [K04456; EC 2.7.11.1]
akt1 (128451474): RAC-alpha serine/threonine-protein kinase isoform X1 [K04456; EC 2.7.11.1]
akt3a (128453614): RAC-gamma serine/threonine-protein kinase [K04456; EC 2.7.11.1]
128456687: RAC-beta serine/threonine-protein kinase [K04456; EC 2.7.11.1]
128442000: rho-related GTP-binding protein RhoA-C [K04513]
128442343: rho-related GTP-binding protein RhoA-D [K04513]
appa (128430836): amyloid beta A4 protein [K04520]
128455715: amyloid beta A4 protein [K04520]
128440610: interleukin 1 receptor accessory protein [K04723]
scn8aa (128442877): voltage-gated sodium channel type VIII alpha [K04840]
scn8ab (128459823): voltage-gated sodium channel type VIII alpha [K04840]
kcna1b (128429108): potassium voltage-gated channel Shaker-related subfamily A member 1 [K04874]
128444593: potassium voltage-gated channel Shaker-related subfamily A member 1 [K04874]
kcna2b (128442326): potassium voltage-gated channel Shaker-related subfamily A member 2 [K04875]
128455912: potassium voltage-gated channel Shaker-related subfamily A member 2 [K04875]
kcna4 (128439222): potassium voltage-gated channel Shaker-related subfamily A member 4 [K04877]
128444609: shaker-related potassium channel tsha2-like [K04879]
128442542: potassium voltage-gated channel KQT-like subfamily member 2 [K04927]
kcnq3 (128454460): potassium voltage-gated channel KQT-like subfamily member 3 [K04928]
trpc6b (128440071): transient receptor potential cation channel subfamily C member 6 [K04969]
trpc6a (128456722): transient receptor potential cation channel subfamily C member 6 [K04969]
kdr (128448335): vascular endothelial growth factor receptor 2 isoform X1 [K05098; EC 2.7.10.1]
128444185: NT-3 growth factor receptor isoform X1 [K05101; EC 2.7.10.1]
ntrk3b (128445687): LOW QUALITY PROTEIN: NT-3 growth factor receptor [K05101; EC 2.7.10.1]
128431296: interleukin 1 receptor accessory protein-like [K05170]
il1rapl2 (128446062): interleukin 1 receptor accessory protein-like [K05170]
il1rapl1a (128455414): interleukin 1 receptor accessory protein-like [K05170]
128440340: CD86 antigen [K05413]
baiap2b (128427212): BAI1-associated protein 2 [K05627]
zgc:158689 (128449084): BAI1-associated protein 2 [K05627]
128459281: BAI1-associated protein 2 [K05627]
magi2a (128428473): atrophin-1 interacting protein 1 [K05629]
128443066: atrophin-1 interacting protein 3 (BAI1-associated protein 1) [K05631]
magi1b (128452553): atrophin-1 interacting protein 3 (BAI1-associated protein 1) [K05631]
cdh1 (128453345): cadherin-1 [K05689]
ptprfa (128448080): LOW QUALITY PROTEIN: protein tyrosine phosphatase receptor type Fa [K05695; EC 3.1.3.48]
128454056: LOW QUALITY PROTEIN: receptor-type tyrosine-protein phosphatase F-like [K05695; EC 3.1.3.48]
ptpn6 (128448990): tyrosine-protein phosphatase non-receptor type 6 isoform X1 [K05697; EC 3.1.3.48]
128439797: actinin alpha 1/4 [K05699]
actn1 (128450599): actinin alpha 1/4 [K05699]
128453226: vinculin [K05700]
128450703: afadin [K05702]
afdna (128460145): afadin [K05702]
fyna (128451476): tyrosine-protein kinase fyna [K05703; EC 2.7.10.2]
fynb (128459828): tyrosine-protein kinase fynb isoform X1 [K05703; EC 2.7.10.2]
src (128442484): proto-oncogene tyrosine-protein kinase Src isoform X1 [K05704; EC 2.7.10.2]
128448975: proto-oncogene tyrosine-protein kinase Src [K05704; EC 2.7.10.2]
128436527: integrin alpha-M [K05718]
itgb1a (128425451): integrin beta 1 [K05719]
128454155: integrin beta 1 [K05719]
128450035: focal adhesion kinase 1 isoform X1 [K05725; EC 2.7.10.2]
ptk2aa (128461207): protein tyrosine kinase 2aa isoform X1 [K05725; EC 2.7.10.2]
bcar1 (128444320): breast cancer anti-estrogen resistance 1 [K05726]
128439063: tyrosine-protein kinase CSK [K05728; EC 2.7.10.4]
128443935: tyrosine-protein kinase CSK isoform X1 [K05728; EC 2.7.10.4]
128457420: serine/threonine-protein kinase PAK 3 [K05733; EC 2.7.11.1]
pak4 (128440297): serine/threonine-protein kinase PAK 4 [K05734; EC 2.7.11.1]
128451526: serine/threonine-protein kinase PAK 4 [K05735; EC 2.7.11.1]
pak5 (128460235): serine/threonine-protein kinase PAK 5 [K05736; EC 2.7.11.1]
git1 (128439982): G protein-coupled receptor kinase interactor 1 [K05737]
arpc5b (128447997): actin related protein 2/3 complex, subunit 5 [K05754]
128454973: actin related protein 2/3 complex, subunit 5 [K05754]
128425712: actin related protein 2/3 complex, subunit 4 [K05755]
arpc4 (128448143): actin related protein 2/3 complex, subunit 4 [K05755]
arpc3 (128424865): actin related protein 2/3 complex, subunit 3 [K05756]
arpc1b (128437171): actin related protein 2/3 complex, subunit 1A/1B [K05757]
arpc1a (128437240): actin related protein 2/3 complex, subunit 1A/1B [K05757]
zgc:86896 (128459020): actin related protein 2/3 complex, subunit 1A/1B [K05757]
arpc2 (128431147): actin related protein 2/3 complex, subunit 2 [K05758]
128455891: radixin [K05762]
lyn (128454062): tyrosine-protein kinase Lyn [K05854; EC 2.7.10.2]
lck (128450435): tyrosine-protein kinase Lck [K05856; EC 2.7.10.2]
plcg2 (128444206): 1-phosphatidylinositol 4,5-bisphosphate phosphodiesterase gamma-2 isoform X1 [K05859; EC 3.1.4.11]
prkci (128455278): protein kinase C iota type [K06069; EC 2.7.11.13]
128443303: F-box protein 20 [K06084]
lmo7a (128455621): F-box protein 20 [K06084]
si:ch211-286b5.4 (128436418): synovial sarcoma, X breakpoint 2 interacting protein [K06085]
128448700: synovial sarcoma, X breakpoint 2 interacting protein [K06085]
ssx2ipa (128455280): synovial sarcoma, X breakpoint 2 interacting protein [K06085]
128453369: sorbin and SH3 domain containing protein 1 [K06086]
f11r.1 (128457066): junctional adhesion molecule 1 [K06089]
pard6b (128442226): partitioning defective protein 6 [K06093]
pard6a (128444335): partitioning defective protein 6 [K06093]
pard6gb (128461984): partitioning defective protein 6 [K06093]
128430272: multiple PDZ domain protein [K06095]
si:dkey-92j12.5 (128437001): multiple PDZ domain protein [K06095]
tjp2a (128425399): tight junction protein 2 [K06098]
128430849: peripheral plasma membrane protein CASK isoform X1 [K06103; EC 2.7.11.1]
caska (128456344): LOW QUALITY PROTEIN: peripheral plasma membrane protein CASK [K06103; EC 2.7.11.1]
sptan1 (128424606): spectrin alpha, non-erythrocytic (fodrin) [K06114]
128439609: spectrin beta chain, non-erythrocytic 4 isoform X1 [K06115]
sptbn5 (128450964): spectrin beta chain, non-erythrocytic 2 [K06115]
128453038: spectrin beta chain, non-erythrocytic 1 isoform X1 [K06115]
128456651: spectrin beta chain, non-erythrocytic 4 [K06115]
pdpk1b (128426619): 3-phosphoinositide dependent protein kinase 1b [K06276; EC 2.7.11.1]
si:ch211-132g1.1 (128431182): T-cell surface glycoprotein CD2 [K06449]
128444385: T-cell surface glycoprotein CD2 [K06449]
128426282: integrin alpha-M isoform X1 [K06461]
128426285: integrin alpha-M [K06461]
itgb2 (128455700): integrin beta 2 [K06464]
itga4 (128455685): integrin alpha 4 [K06483]
itga5 (128442197): integrin alpha 5 [K06484]
128456486: integrin alpha 5 [K06484]
ncam3 (128450100): neural cell adhesion molecule 1 isoform X1 [K06491]
128426351: integrin beta-3 [K06493]
si:cabz01074946.1 (128429877): CD84 antigen [K06511]
128448977: poliovirus receptor-related protein 2 [K06531]
128441950: L1 cell adhesion molecule [K06550]
l1cama (128442407): L1 cell adhesion molecule [K06550]
cd226 (128425859): CD226 antigen [K06567]
nectin3a (128440287): poliovirus receptor-related protein 3 [K06592]
128457433: poliovirus receptor-related protein 3 [K06592]
128454262: nectin-4 isoform X1 [K06593]
abl1 (128462312): tyrosine-protein kinase ABL1 isoform X1 [K06619; EC 2.7.10.2]
nrp1a (128425452): neuropilin 1 [K06724]
128454925: neuropilin 1 [K06724]
jam2a (128431180): junctional adhesion molecule 2 [K06735]
jam2b (128455914): junctional adhesion molecule 2 [K06735]
cdh2 (128453991): cadherin 2, type 1, N-cadherin [K06736]
robo1 (128440464): roundabout, axon guidance receptor 1 [K06753]
128457597: roundabout, axon guidance receptor 1 [K06753]
robo3 (128457601): roundabout, axon guidance receptor 3 [K06755]
nrcama (128428685): neuronal cell adhesion molecule [K06756]
128445030: neuronal cell adhesion molecule [K06756]
nfascb (128441828): neurofascin [K06757]
nfasca (128461509): neurofascin [K06757]
cntn1b (128428836): contactin 1 [K06759]
cntn1a (128444150): contactin 1 [K06759]
dcc (128424506): deleted in colorectal carcinoma [K06765]
mpz (128454485): myelin protein zero [K06770]
128449694: myelin associated glycoprotein [K06771]
mag (128450123): myelin associated glycoprotein [K06771]
128429891: receptor-type tyrosine-protein phosphatase delta [K06777; EC 3.1.3.48]
ptprdb (128437310): protein tyrosine phosphatase receptor type Db [K06777; EC 3.1.3.48]
ptprsa (128448196): receptor-type tyrosine-protein phosphatase S [K06778; EC 3.1.3.48]
128455041: receptor-type tyrosine-protein phosphatase S [K06778; EC 3.1.3.48]
cadm3 (128454489): cell adhesion molecule 3 [K06780]
cadm1b (128440788): cell adhesion molecule 1 [K06781]
cadm1a (128457496): cell adhesion molecule 1 [K06781]
cadm2b (128440840): cell adhesion molecule 2 [K06782]
cadm2a (128457458): cell adhesion molecule 2 [K06782]
cadm4 (128449788): cell adhesion molecule 4 [K06783]
robo4 (128457407): roundabout, axon guidance receptor 4 [K06784]
jam3b (128457005): junctional adhesion molecule 3 [K06785]
igsf5b (128440218): junctional adhesion molecule 4 [K06786]
igsf5a (128456647): junctional adhesion molecule 4 [K06786]
esamb (128440244): endothelial cell adhesion molecule [K06787]
esama (128456884): endothelial cell adhesion molecule [K06787]
vsig8a (128424469): coxsackievirus and adenovirus receptor [K06788]
128437400: coxsackievirus and adenovirus receptor [K06788]
vsig8b (128437795): coxsackievirus and adenovirus receptor [K06788]
cxadr (128456757): coxsackievirus and adenovirus receptor [K06788]
clmpb (128440734): adipocyte-specific adhesion molecule [K06789]
128437504: slit 1 [K06838]
slit1a (128453879): slit 1 [K06838]
slit2 (128437315): slit 2 [K06839]
ntn2 (128427290): netrin 1 [K06843]
ntn5 (128430594): netrin 1 [K06843]
ntn1a (128435883): netrin 1 [K06843]
ntn1b (128459131): netrin 1 [K06843]
foxo1a (128439958): forkhead box protein O1 [K07201]
128457195: forkhead box protein O1 [K07201]
ptpn11a (128425058): tyrosine-protein phosphatase non-receptor type 11 isoform X1 [K07293; EC 3.1.3.48]
ptpn11b (128442199): tyrosine-protein phosphatase non-receptor type 11b isoform X1 [K07293; EC 3.1.3.48]
lcp2a (128456778): lymphocyte cytosolic protein 2 [K07361]
nck1b (128425469): NCK adaptor protein 1 [K07365]
128430868: tubulin alpha-1A chain-like [K07374]
128442435: tubulin alpha chain [K07374]
128442438: tubulin alpha chain [K07374]
tuba5 (128443014): tubulin alpha 5 [K07374]
128455166: tubulin alpha chain-like [K07374]
128428806: tubulin beta chain-like isoform X1 [K07375]
128448356: tubulin beta-6 chain isoform X1 [K07375]
tubb4bl (128459182): tubulin beta chain [K07375]
nlgn2a (128429820): neuroligin [K07378]
nlgn4xa (128431013): neuroligin [K07378]
nlgn3a (128445988): neuroligin [K07378]
nlgn1 (128448672): neuroligin [K07378]
nlgn4xb (128455930): neuroligin [K07378]
nlgn2b (128457033): neuroligin [K07378]
nlgn3b (128457037): neuroligin [K07378]
cntnap1 (128458872): contactin associated protein 1 [K07379]
cntnap2a (128426055): contactin associated protein-like 2 [K07380]
cntnap2b (128455038): contactin associated protein-like 2 [K07380]
unc5cb (128425148): netrin receptor unc-5 [K07521]
128425200: netrin receptor unc-5 [K07521]
unc5db (128437949): netrin receptor unc-5 [K07521]
unc5ca (128438841): netrin receptor unc-5 [K07521]
unc5a (128445451): netrin receptor unc-5 [K07521]
unc5b (128453823): netrin receptor unc-5 [K07521]
lrrc4ca (128444478): netrin-G1 ligand [K07523]
128453565: netrin-G1 ligand [K07523]
srgap1b (128428956): SLIT-ROBO Rho GTPase activating protein [K07526]
arhgap4b (128442107): SLIT-ROBO Rho GTPase activating protein [K07526]
srgap1a (128445159): SLIT-ROBO Rho GTPase activating protein [K07526]
srgap2 (128447360): SLIT-ROBO Rho GTPase activating protein [K07526]
srgap3 (128457384): SLIT-ROBO Rho GTPase activating protein [K07526]
128458819: SLIT-ROBO Rho GTPase activating protein [K07526]
128428563: Ras-related protein Rap-1B [K07836]
arf6b (128451125): ADP-ribosylation factor 6 [K07941]
arf6a (128460097): ADP-ribosylation factor 6 [K07941]
si:ch73-264p11.1 (128425758): SH2 domain-containing protein 1B [K07989]
ezra (128451479): ezrin [K08007]
ezrb (128459885): ezrin [K08007]
rapgef2b (128445853): Rap guanine nucleotide exchange factor 2 [K08018]
rapgef6 (128457357): Rap guanine nucleotide exchange factor 6 [K08020]
ptprz1b (128429167): receptor-type tyrosine-protein phosphatase zeta [K08114; EC 3.1.3.48]
ptprz1a (128444741): receptor-type tyrosine-protein phosphatase zeta isoform X1 [K08114; EC 3.1.3.48]
128449765: triple functional domain protein [K08810; EC 2.7.11.1]
128461508: triple functional domain protein isoform X1 [K08810; EC 2.7.11.1]
128437257: ankyrin-2 [K09255]
128436518: myosin-9 isoform X1 [K10352]
dynll1 (128438425): dynein light chain LC8-type [K10418]
dynll2a (128440272): dynein light chain LC8-type [K10418]
dynll2b (128456924): dynein light chain LC8-type [K10418]
zgc:153867 (128442147): myosin light chain 6 [K12751]
myl6 (128447700): myosin light chain 6 [K12751]
myl9b (128451270): myosin regulatory light chain 9 [K12755]
myl12.1 (128425894): myosin regulatory light chain 12 [K12757]
myl12.2 (128454801): myosin regulatory light chain 12 [K12757]
cd2ap (128459760): CD2-associated protein [K13738]
rims1b (128437164): regulating synaptic membrane exocytosis protein 1 [K15291]
128453780: regulating synaptic membrane exocytosis protein 1 [K15291]
lrfn5b (128460178): leucine-rich repeat and fibronectin type-III domain-containing protein 5 [K16358]
lrrc4bb (128427424): netrin-G3 ligand [K16360]
lrrc4ba (128459272): netrin-G3 ligand [K16360]
128457479: cytotoxic and regulatory T-cell molecule [K16361]
gldn (128442463): gliomedin [K16364]
iqgap1 (128445772): Ras GTPase-activating-like protein IQGAP1 [K16848]
128453290: actin-related protein 2 [K17260]
128449065: myelin basic protein [K17269]
prkcq (128428727): protein kinase C theta type [K18052; EC 2.7.11.13]
nphs2 (128448358): podocin [K18268]
pmp22b (128426981): peripheral myelin protein 22 [K19289]
128458282: peripheral myelin protein 22 [K19289]
128432556: protein kinase C beta type isoform X1 [K19662; EC 2.7.11.13]
128459122: protein kinase C beta type [K19662; EC 2.7.11.13]
prkcg (128449406): protein kinase C alpha type isoform X1 [K19663; EC 2.7.11.13]
mtss1la (128444909): metastasis suppressor protein 1 [K20128]
mtss1 (128446252): metastasis suppressor protein 1 [K20128]
128449253: metastasis suppressor protein 1 [K20128]
128461496: metastasis suppressor protein 1 [K20128]
mtss2b (128461903): metastasis suppressor protein 1 [K20128]
128438811: docking protein 2 [K20234]
128458432: glutamate receptor-interacting protein 2 [K20251]
128426693: CASK-interacting protein [K21952]
si:dkeyp-9d4.3 (128432508): CASK-interacting protein [K21952]
caskin1 (128458673): CASK-interacting protein [K21952]
128458846: CASK-interacting protein [K21952]
waslb (128428749): neural Wiskott-Aldrich syndrome protein [K23612]
wasla (128445018): neural Wiskott-Aldrich syndrome protein [K23612]
sptbn2 (128457134): spectrin beta, non-erythrocytic 2 [K23932]
epb41l3a (128425729): band 4.1-like protein 1/2/3 [K23961]
si:dkey-178k16.1 (128442021): band 4.1-like protein 1/2/3 [K23961]
128454100: band 4.1-like protein 1/2/3 [K23961]
epb41l3b (128454426): band 4.1-like protein 1/2/3 [K23961]
epb41l2 (128460663): band 4.1-like protein 1/2/3 [K23961]
mpp3a (128458496): MAGUK p55 subfamily member 3 [K24049]
nphs1 (128449264): nephrin [K24496]
slitrk2 (128446146): SLIT and NTRK-like protein 2 [K25833]
slitrk3a (128440800): SLIT and NTRK-like protein 3 [K25834]
128451030: SLIT and NTRK-like protein 3 [K25834]
128431129: SLIT and NTRK-like protein 5 [K25836]
slitrk5b (128456129): SLIT and NTRK-like protein 5 [K25836]
slitrk6 (128431261): SLIT and NTRK-like protein 6 [K25837]
kirrel1a (128430447): Kirrel/Neph family protein [K25874]
kirrel3b (128439754): Kirrel/Neph family protein [K25874]
kirrel2 (128449440): Kirrel/Neph family protein [K25874]
kirrel1b (128454972): Kirrel/Neph family protein [K25874]
128427060: liprin-alpha [K26226]
ppfia2 (128428604): liprin-alpha [K26226]
ppfia1 (128444283): liprin-alpha [K26226]
ppfia4 (128455858): liprin-alpha [K26226]
ppfia3 (128458402): liprin-alpha [K26226]
pals2a (128449483): MAGUK p55 subfamily member 6 [K28619]
pals2b (128461968): MAGUK p55 subfamily member 6 [K28619]
